Sec pathway in Candidatus Nitrosopumilus koreensis AR1

Genome GCF_000299365.1 (Nitrososphaerota); 4 of 9 orthologous groups present.

- SecY, Preprotein translocase subunit SecY (COG0201): NKOR_RS02000 (WP_014962691.1, 476 aa)
- Srp, Signal recognition particle GTPase Srp/Ffh (COG0541): NKOR_RS02730 (WP_014962832.1, 441 aa), NKOR_RS10240 (WP_232212245.1, 106 aa)
- FtsY, Signal recognition particle GTPase FtsY (COG0552): NKOR_RS10245 (WP_238535977.1, 233 aa)
- Oxa1, Archaeal membrane insertase Oxa1/YidC (COG1422): NKOR_RS02010 (WP_016939579.1, 217 aa), NKOR_RS07115 (WP_014963681.1, 216 aa)
Not found in this genome: SecA (COG0653), SecB (COG1952), SecE (COG0690), SecG (COG1314), YidC (COG0706)
